UDP-alpha-D-xylose biosynthesis in Diploscapter pachys

Class: Nucleotide-sugar biosynthesis. Proteins placed by automatic annotation (unreviewed entries).

Sub-pathway: UDP-alpha-D-xylose from UDP-alpha-D-glucuronate
Step 1 of 1: UDP-glucuronate decarboxylase (EC 4.1.1.35). Genes: WR25_17032 (A0A2A2KZ94)
  UDP-alpha-D-glucuronate + H(+) = UDP-alpha-D-xylose + CO2 [RHEA:23916]
